D-erythroascorbate biosynthesis in Calocera viscosa TUFC12733

Class: Cofactor biosynthesis. Proteins placed by automatic annotation (unreviewed entries).

Sub-pathway: dehydro-D-arabinono-1,4-lactone from D-arabinose
Step 2 of 2: D-arabinono-1,4-lactone oxidase (EC 1.1.3.37). Genes: CALVIDRAFT_545116 (A0A167N943)
  D-arabinono-1,4-lactone + O2 = dehydro-D-arabinono-1,4-lactone + H2O2 + H(+) [RHEA:23756]

Not placed at a step:
Other members. Genes: CALVIDRAFT_485786 (A0A167JC83), CALVIDRAFT_545115 (A0A167N917)
